Glycerophospholipid metabolism in Legionella jordanis

Class: Membrane lipid metabolism. Proteins placed by automatic annotation (unreviewed entries).

Member: glycerol-3-phosphate dehydrogenase [NAD(P)(+)] (EC 1.1.1.94); glycerol-3-phosphate dehydrogenase (NAD(+)) (EC 1.1.1.8). Genes: gpsA (Ljor_1012, A0A0W0V9D7)
  sn-glycerol 3-phosphate + NAD(+) = dihydroxyacetone phosphate + NADH + H(+) [RHEA:11092]
  sn-glycerol 3-phosphate + NADP(+) = dihydroxyacetone phosphate + NADPH + H(+) [RHEA:11096]
